Organism: Homo sapiens

Components:
- RARA (Retinoic acid receptor alpha, UniProt P10276)
- RARB (Retinoic acid receptor beta, UniProt P10826)
- RARG (Retinoic acid receptor gamma, UniProt P13631)
- RXRB (Retinoic acid receptor RXR-beta, UniProt P28702)
- NR1H3 (Oxysterols receptor LXR-alpha, UniProt Q13133)
- ZPLD1 (Zona pellucida-like domain-containing protein 1, UniProt Q8TCW7)
- NR1H4 (Bile acid receptor, UniProt Q96RI1)

hu.MAP: huMAP3_13551.1
Evidence: machine learning method evidence used in automatic assertion (ECO:0008004)

Complex: Predicted complex NR1H3-NR1H4-RARA-RARB and others
Complex Portal accession: CPX-21287